A KEGG organism pathway
Organism: Shinella sp. HZN7 (Prokaryotes > Bacteria > Alphaproteobacteria > Shinella)
Derived from the reference map by orthology, which does not show that the pathway is active here.

## Reaction sequence 1 (genes listed for only part of it)
1. Sulfur-carrier protein => Adenylyl-[sulfur-carrier protein]. Reaction R07459. No gene is listed for this step.
2. Adenylyl-[sulfur-carrier protein] => Thiocarboxy-[sulfur-carrier protein]. Reaction R07461. No gene is listed for this step.
3. New starting compound: Glycine => Iminoglycine. Glycine + Oxygen <=> Iminoglycine + Hydrogen peroxide (R07463, EC 1.4.3.19). Catalysed by glycine oxidase: shn_16235, shn_13410.
4. 1-Deoxy-D-xylulose 5-phosphate + Iminoglycine + Thiocarboxy-[sulfur-carrier protein] => 2-[(2R,5Z)-2-Carboxy-4-methylthiazol-5(2H)-ylidene]ethyl phosphate. 1-Deoxy-D-xylulose 5-phosphate + Iminoglycine + Thiocarboxy-[sulfur-carrier protein] <=> 2-[(2R,5Z)-2-Carboxy-4-methylthiazol-5(2H)-ylidene]ethyl phosphate + Sulfur-carrier protein + 2 H2O (R10247, EC 2.8.1.10). Catalysed by thiazole synthase: shn_16245.
5. 2-[(2R,5Z)-2-Carboxy-4-methylthiazol-5(2H)-ylidene]ethyl phosphate => 2-(2-Carboxy-4-methylthiazol-5-yl)ethyl phosphate. Reaction R09977. No gene is listed for this step.
6. New starting compound: Aminoimidazole ribotide => 4-Amino-2-methyl-5-(phosphooxymethyl)pyrimidine. Aminoimidazole ribotide + S-Adenosyl-L-methionine <=> 4-Amino-2-methyl-5-(phosphooxymethyl)pyrimidine + 5'-Deoxyadenosine + L-Methionine + Formate + CO (R03472, EC 4.1.99.17). Catalysed by phosphomethylpyrimidine synthase: shn_16230.
7. 4-Amino-2-methyl-5-(phosphooxymethyl)pyrimidine => 4-Amino-5-hydroxymethyl-2-methylpyrimidine diphosphate. ATP + 4-Amino-2-methyl-5-(phosphooxymethyl)pyrimidine <=> ADP + 4-Amino-5-hydroxymethyl-2-methylpyrimidine diphosphate (R04509, EC 2.7.4.7). Catalysed by hydroxymethylpyrimidine/phosphomethylpyrimidine kinase: shn_22330.
8. 4-Amino-5-hydroxymethyl-2-methylpyrimidine diphosphate + 2-(2-Carboxy-4-methylthiazol-5-yl)ethyl phosphate => Thiamin monophosphate. 4-Amino-5-hydroxymethyl-2-methylpyrimidine diphosphate + 2-(2-Carboxy-4-methylthiazol-5-yl)ethyl phosphate <=> Thiamin monophosphate + Diphosphate + CO2 (R10712, EC 2.5.1.3). Catalysed by thiamine-phosphate pyrophosphorylase: shn_16250.
9. Thiamin monophosphate => Thiamin diphosphate. Reaction R00617. No gene is listed for this step.

## Reaction sequence 2 (genes listed for only part of it)
1. 5-(2-Hydroxyethyl)-4-methylthiazole => 4-Methyl-5-(2-phosphooxyethyl)thiazole. Reaction R04448. No gene is listed for this step.
2. New starting compound: 4-Amino-5-hydroxymethyl-2-methylpyrimidine => 4-Amino-2-methyl-5-(phosphooxymethyl)pyrimidine. ATP + 4-Amino-5-hydroxymethyl-2-methylpyrimidine <=> ADP + 4-Amino-2-methyl-5-(phosphooxymethyl)pyrimidine (R03471, EC 2.7.1.49). Catalysed by hydroxymethylpyrimidine/phosphomethylpyrimidine kinase: shn_22330.
3. 4-Amino-2-methyl-5-(phosphooxymethyl)pyrimidine => 4-Amino-5-hydroxymethyl-2-methylpyrimidine diphosphate. Reaction R04509 (shn_22330), as in step 7 of reaction sequence 1.
4. 4-Amino-5-hydroxymethyl-2-methylpyrimidine diphosphate + 4-Methyl-5-(2-phosphooxyethyl)thiazole => Thiamin monophosphate. 4-Amino-5-hydroxymethyl-2-methylpyrimidine diphosphate + 4-Methyl-5-(2-phosphooxyethyl)thiazole <=> Diphosphate + Thiamin monophosphate (R03223, EC 2.5.1.3). Catalysed by thiamine-phosphate pyrophosphorylase: shn_16250.

## Further reactions
* Thiamin monophosphate => Thiamine. Thiamin monophosphate + H2O <=> Thiamine + Orthophosphate (R02135, EC 3.1.3.1). Catalysed by alkaline phosphatase: shn_28265.
* Thiamine => Thiamin diphosphate. ATP + Thiamine <=> AMP + Thiamin diphosphate (R00619, EC 2.7.6.2). Catalysed by thiamine pyrophosphokinase: shn_18970.
* Thiamin diphosphate => Thiamin triphosphate. Thiamin diphosphate + ADP <=> Thiamin triphosphate + AMP (R11319, EC 2.7.4.3). Catalysed by adenylate kinase: shn_07610.
* D-Glyceraldehyde 3-phosphate + Pyruvate => 1-Deoxy-D-xylulose 5-phosphate. Pyruvate + D-Glyceraldehyde 3-phosphate <=> 1-Deoxy-D-xylulose 5-phosphate + CO2 (R05636, EC 2.2.1.7). Catalysed by 1-deoxy-D-xylulose-5-phosphate synthase: shn_04070.
* [Enzyme]-cysteine + L-Cysteine => [Enzyme]-S-sulfanylcysteine. [Enzyme]-cysteine + L-Cysteine <=> [Enzyme]-S-sulfanylcysteine + L-Alanine (R07460, EC 2.8.1.7). Catalysed by cysteine desulfurase: shn_09110.

The pathway described above: Thiamine metabolism - Shinella sp. HZN7
KEGG pathway shz00730
Class: Metabolism > Metabolism of cofactors and vitamins
